Solute transport > carrier-mediated transport > MFS superfamily > nitrate transporter (NRT2)
Elaeis guineensis, MapMan bin assignment (PLAZA 5.0)

Identifier: 24.2.2.10
Parent bin: Solute transport > carrier-mediated transport > MFS superfamily

Genes assigned to this bin (4):
p5.00_sc00008_p0103 p5.00_sc00003_p0351 p5.00_sc00008_p0105 p5.00_sc00379_p0009
